One subsystem of EMBL GEMs Agrococcus jejuensis DSM 22002, a genome-scale metabolic model of Agrococcus jejuensis DSM 22002: 3 reactions and 3 genes.
The model file names no subsystems; reactions are grouped by the subsystem or pathway that their identifiers have in BiGG, VMH, KEGG or MetaCyc, so a group may be only a fragment of its pathway.

1. Adenylate kinase (Inorganic triphosphate), EC 2.7.4.3
   AMP + Inorganic triphosphate <-> ADP + Diphosphate  (cytosol)
   Genes: WP_092506780.1

2. CTP synthase  NH3, EC 6.3.4.2
   ATP + Ammonium + UTP -> ADP + CTP + 2 H+ + Phosphate  (cytosol)
   Genes: WP_092501982.1

3. 5-Methylcytosine aminohydrolase, EC 3.5.4.1
   H+ + H2O + 5-Methylcytosine <-> Ammonium + Thymine  (cytosol)
   Genes: WP_092506897.1

Genes: WP_092506780.1, WP_092501982.1, WP_092506897.1

Subsystem: Nucleotide Metabolism